# Streptomycin biosynthesis - Croceimicrobium hydrocarbonivorans
KEGG pathway chyd00521
Organism: Croceimicrobium hydrocarbonivorans (Prokaryotes > Bacteria > Bacteroidota > Croceimicrobium)
Derived from the reference map by orthology, which does not show that the pathway is active here.
Class: Metabolism > Biosynthesis of other secondary metabolites

dTDP-L-Rha biosynthesis, Glc-1P => dTDP-L-Rha (module M00793, complete in this genome)
1) D-Glucose 1-phosphate => dTDP-glucose. dTTP + D-Glucose 1-phosphate <=> Diphosphate + dTDP-glucose (R02328, EC 2.7.7.24). Catalysed by glucose-1-phosphate thymidylyltransferase: rfbA (H4K34_02660), rfbA (H4K34_06445), H4K34_08705.
2) dTDP-glucose => dTDP-4-oxo-6-deoxy-D-glucose. dTDP-glucose <=> dTDP-4-oxo-6-deoxy-D-glucose + H2O (R06513, EC 4.2.1.46). Catalysed by dTDP-glucose 4,6-dehydratase: H4K34_12020, rfbB (H4K34_12030).
3) dTDP-4-oxo-6-deoxy-D-glucose <=> dTDP-4-dehydro-beta-L-rhamnose (R06514, EC 5.1.3.13). Catalysed by dTDP-4-dehydrorhamnose 3,5-epimerase: rfbC (H4K34_01930).
4) dTDP-4-dehydro-beta-L-rhamnose => dTDP-L-rhamnose. dTDP-L-rhamnose + NADP+ <=> dTDP-4-dehydro-beta-L-rhamnose + NADPH + H+ (R02777, EC 1.1.1.133). Catalysed by dTDP-4-dehydrorhamnose reductase: H4K34_02770.

Further reactions
* D-Glucose 1-phosphate <=> D-Glucose 6-phosphate (R08639, EC 5.4.2.2). Catalysed by phosphoglucomutase: H4K34_17295.
* 1D-myo-Inositol 3-phosphate => myo-Inositol. 1D-myo-Inositol 3-phosphate + H2O <=> myo-Inositol + Orthophosphate (R01187, EC 3.1.3.25). Catalysed by myo-inositol-1(or 4)-monophosphatase: H4K34_16020.
* D-Glucose => D-Glucose 6-phosphate. ATP + D-Glucose <=> ADP + D-Glucose 6-phosphate (R00299, EC 2.7.1.2). Catalysed by glucokinase: H4K34_08225.

Modules complete in this genome
* dTDP-L-Rha biosynthesis, Glc-1P => dTDP-L-Rha (M00793)
